One subsystem of EMBL GEMs Bacillus mannanilyticus JCM 10596, a genome-scale metabolic model of Bacillus mannanilyticus JCM 10596: 3 reactions and 3 genes.
The model file names no subsystems; reactions are grouped by the subsystem or pathway that their identifiers have in BiGG, VMH, KEGG or MetaCyc, so a group may be only a fragment of its pathway.

reaction | equation | compartment | EC | gene rule | PMID
Alcohol dehydrogenase  glycerol  NADP | D-Glyceraldehyde + H+ + Nicotinamide adenine dinucleotide phosphate - reduced => Glycerol + Nicotinamide adenine dinucleotide phosphate | cytosol | 1.1.1.72 | WP_025026565.1 | -
Dihydroxyacetone kinase | ATP + Dihydroxyacetone => ADP + Dihydroxyacetone phosphate + H+ | cytosol | 2.7.1.29 | WP_025025611.1 | -
D-Glyceraldehyde dehydrogenase | D-Glyceraldehyde + H2O + Nicotinamide adenine dinucleotide => (R)-Glycerate + 2 H+ + Nicotinamide adenine dinucleotide - reduced | cytosol | 1.2.1.3 | WP_025027133.1 | -

Subsystem: Glycerolipid metabolism